Oxidoreductases: acting on a peroxide as acceptor (EC 1.11) in the metabolic network seed_Seed192222_1 of Campylobacter jejuni subsp. jejuni serotype O:2 (strain ATCC 700819 / NCTC 11168)

- hydrogen peroxide reductase (thioredoxin) (rxn09296): H2O2 + Thioredoxin => trdox + 2 H2O [cytoplasm]. Genes: peg.136. EC 1.11.1.-
- hydrogen-peroxide:hydrogen-peroxide oxidoreductase (rxn00006): 2 H2O2 => O2 + 2 H2O [cytoplasm]. Genes: peg.1309. EC 1.11.1.6, 1.11.1.21
